One subsystem of 16bestgem Desmarestia herbacea MALE, a genome-scale metabolic model of Desmarestia herbacea: 7 reactions and 52 genes.

1. Acetyl-CoA:acetyl-CoA C-acetyltransferase
   2 acetyl-CoA <=> acetoacetyl-CoA + CoA  (cytosol)
   Genes: (D_herbacea_M_contig56_12732_1) or (D_herbacea_M_contig128_1844_1 and D_herbacea_M_contig128_1843_1) or (D_herbacea_M_contig143_2588_1) or (D_herbacea_M_contig31_8364_1) or (D_herbacea_M_contig51_12109_1) or (D_herbacea_M_contig372_9582_1) or (D_herbacea_M_contig67_13925_1) or (D_herbacea_M_contig128_1844_1) or (D_herbacea_M_contig2_4986_1)

2. 3-hydroxyacyl-CoA dehydrogenase
   (S)-3-hydroxybutanoyl-CoA + NAD+ <=> acetoacetyl-CoA + H+ + NADH  (cytosol)
   Genes: (D_herbacea_M_contig116_1306_1) or (D_herbacea_M_contig56_12732_1) or (D_herbacea_M_contig72_14438_1) or (D_herbacea_M_contig51_12109_1) or (D_herbacea_M_contig153_3052_1) or (D_herbacea_M_contig634_13645_1 and D_herbacea_M_contig96_16068_1) or (D_herbacea_M_contig6_13332_1) or (D_herbacea_M_contig133_2113_1) or (D_herbacea_M_contig171_3912_1) or (D_herbacea_M_contig67_13925_1)

3. (R)-2-Methyl-3-oxopropanoyl-CoA CoA-carbonylmutase
   (R)-methylmalonyl-CoA <=> succinyl-CoA  (cytosol)
   Genes: (D_herbacea_M_contig357_9288_1) or (D_herbacea_M_contig266_7175_1) or (D_herbacea_M_contig41_10454_1 and D_herbacea_M_contig41_10456_1) or (D_herbacea_M_contig122_1584_1) or (D_herbacea_M_contig599_13181_1 and D_herbacea_M_contig599_13182_1 and D_herbacea_M_contig599_13180_1) or (D_herbacea_M_contig187_4403_1) or (D_herbacea_M_contig18_4231_1) or (D_herbacea_M_contig31_8339_1) or (D_herbacea_M_contig329_8803_1)

4. Propanoyl-CoA:carbon-dioxide ligase (ADP-forming)
   ATP + propanoyl-CoA + hydrogencarbonate <=> H+ + (S)-methylmalonyl-CoA + phosphate + ADP  (cytosol)
   Genes: (D_herbacea_M_contig69_14014_1) or (D_herbacea_M_contig154_3084_1) or (D_herbacea_M_contig125_1746_1) or (D_herbacea_M_contig19_4468_1) or (D_herbacea_M_contig85_15370_1) or (D_herbacea_M_contig143_2576_1) or (D_herbacea_M_contig114_1225_1) or (D_herbacea_M_contig34_8975_1) or (D_herbacea_M_contig69_14014_1 and D_herbacea_M_contig6_13229_1)

5. Carbonic acid hydro-lyase
   hydrogencarbonate + H+ <=> CO2 + H2O  (cytosol)
   Genes: (D_herbacea_M_contig114_1207_1) or (D_herbacea_M_contig227_6090_1) or (D_herbacea_M_contig41_10422_1) or (D_herbacea_M_contig201_5239_1) or (D_herbacea_M_contig317_8488_1) or (D_herbacea_M_contig227_6090_1 and D_herbacea_M_contig317_8488_1) or (D_herbacea_M_contig201_5239_1 and D_herbacea_M_contig41_10422_1) or (D_herbacea_M_contig182_4299_1) or (D_herbacea_M_contig149_2800_1)

6. biotin carboxylase
   hydrogencarbonate + a [biotin carboxyl-carrier-protein dimer]-N6-biotinyl-L-lysine + ATP => phosphate + a [carboxyl-carrier protein dimer]-N6-carboxybiotinyl-L-lysine + ADP + H+  (cytosol)
   Genes: (D_herbacea_M_contig6_13229_1) or (D_herbacea_M_contig69_14014_1) or (D_herbacea_M_contig255_6842_1) or (D_herbacea_M_contig426_10704_1) or (D_herbacea_M_contig114_1206_1) or (D_herbacea_M_contig322_8665_1) or (D_herbacea_M_contig62_13525_1) or (D_herbacea_M_contig426_10704_1 and D_herbacea_M_contig255_6842_1) or (D_herbacea_M_contig208_5417_1)

7. RXN0-5055
   acetyl-CoA + a [carboxyl-carrier protein dimer]-N6-carboxybiotinyl-L-lysine => malonyl-CoA + a [biotin carboxyl-carrier-protein dimer]-N6-biotinyl-L-lysine  (cytosol)
   Genes: (D_herbacea_M_contig208_5417_1) or (D_herbacea_M_contig426_10704_1) or (D_herbacea_M_contig1088_787_1) or (D_herbacea_M_contig154_3084_1) or (D_herbacea_M_contig125_1746_1) or (D_herbacea_M_contig62_13525_1) or (D_herbacea_M_contig255_6842_1) or (D_herbacea_M_contig85_15370_1) or (D_herbacea_M_contig426_10704_1 and D_herbacea_M_contig255_6842_1) or (D_herbacea_M_contig143_2576_1) or (D_herbacea_M_contig114_1225_1) or (D_herbacea_M_contig19_4468_1) or (D_herbacea_M_contig34_8975_1)

Subsystem: 3-hydroxypropanoate/4-hydroxybutanate cycle